# Cre03.g177700 targets

Organism: Chlamydomonas reinhardtii
Source: PlantRegMap
Method: promoter scan with the factor's binding motif, no further support

Genes with the motif in their promoter (268):
Cre17.g721500, Cre02.g113800, Cre03.g206369, Cre05.g240600, Cre01.g038100, Cre03.g169400, Cre06.g278233, Cre04.g222300, Cre06.g290550, Cre01.g038350, Cre08.g369850, Cre10.g445050, Cre12.g500450, Cre16.g666000, Cre01.g041400, Cre14.g612000, Cre22.g753697, Cre16.g678450, Cre16.g671300, Cre05.g238290, Cre02.g101900, Cre10.g456300, Cre08.g384864, Cre06.g267350, Cre06.g289100,
Cre12.g512750, Cre06.g297900, Cre11.g467685, Cre01.g027300, Cre03.g207713, Cre06.g304600, Cre01.g011150, Cre07.g320000, Cre09.g392803, Cre12.g540502, Cre06.g304750, Cre14.g608200, Cre09.g417250, Cre16.g679750, Cre03.g181550, Cre13.g602550, Cre09.g402200, Cre09.g398104, Cre09.g391541, Cre12.g507250, Cre08.g362076, Cre04.g213152, Cre01.g038300, Cre01.g005543, Cre03.g175000,
Cre05.g243803, Cre06.g254700, Cre17.g731675, Cre10.g420950, Cre12.g536850, Cre01.g033700, Cre16.g687000, Cre03.g164600, Cre07.g335100, Cre09.g403219, Cre03.g158850, Cre17.g716750, Cre03.g152950, Cre11.g476250, Cre02.g095102, Cre08.g368000, Cre09.g390300, Cre04.g224450, Cre06.g260800, Cre10.g456800, Cre15.g636650, Cre01.g058521, Cre01.g024750, Cre06.g278102, Cre07.g325950,
Cre03.g203750, Cre01.g036850, Cre07.g353550, Cre10.g418250, Cre08.g376150, Cre06.g278103, Cre05.g243950, Cre10.g459300, Cre02.g076250, Cre06.g278299, Cre04.g230928, Cre09.g388353, Cre10.g459450, Cre07.g316000, Cre10.g441750, Cre02.g118500, Cre07.g319900, Cre04.g213450, Cre07.g325980, Cre14.g625225, Cre02.g141346, Cre08.g385250, Cre03.g146247, Cre03.g191600, Cre12.g543650,
Cre12.g485418, Cre12.g523900, Cre05.g241639, Cre06.g266383, Cre09.g404750, Cre19.g751197, Cre02.g095103, Cre06.g251100, Cre11.g478982, Cre02.g083650, Cre02.g073500, Cre14.g617750, Cre03.g149450, Cre09.g408100, Cre06.g267300, Cre13.g568150, Cre10.g424050, Cre03.g203730, Cre03.g199000, Cre01.g058886, Cre12.g497800, Cre06.g292350, Cre16.g681014, Cre08.g376200, Cre07.g321400,
Cre03.g146367, Cre13.g586550, Cre17.g719400, Cre03.g153000, Cre01.g054150, Cre03.g152250, Cre17.g696900, Cre02.g101850, Cre03.g153250, Cre09.g401923, Cre07.g351800, Cre02.g093300, Cre04.g222250, Cre07.g315326, Cre10.g421250, Cre09.g398067, Cre21.g752097, Cre16.g662950, Cre15.g636600, Cre13.g587550, Cre03.g198950, Cre09.g403182, Cre09.g416500, Cre12.g543800, Cre03.g148250,
Cre06.g304700, Cre11.g467740, Cre02.g142400, Cre10.g451450, Cre17.g738450, Cre10.g426650, Cre06.g294850, Cre03.g207825, Cre03.g187700, Cre10.g423400, Cre07.g345350, Cre06.g285350, Cre01.g054100, Cre10.g420900, Cre06.g264100, Cre12.g540076, Cre03.g177300, Cre02.g109366, Cre09.g387763, Cre03.g200000, Cre06.g283100, Cre16.g663900, Cre12.g556653, Cre17.g731050, Cre11.g482276,
Cre12.g537641, Cre16.g678851, Cre13.g568100, Cre12.g528200, Cre17.g701400, Cre07.g335900, Cre17.g731650, Cre17.g733050, Cre12.g496900, Cre13.g563900, Cre12.g507300, Cre03.g149500, Cre10.g456851, Cre17.g738400, Cre14.g608150, Cre04.g227500, Cre13.g586600, Cre03.g207900, Cre07.g333816, Cre10.g443750, Cre12.g534302, Cre17.g746747, Cre05.g240050, Cre52.g761647, Cre12.g553600,
Cre12.g528150, Cre12.g483650, Cre03.g182100, Cre09.g401886, Cre10.g440750, Cre05.g242700, Cre05.g237526, Cre04.g221650, Cre03.g209169, Cre03.g170250, Cre15.g643028, Cre05.g241638, Cre12.g543700, Cre01.g053500, Cre16.g686950, Cre13.g572401, Cre03.g182050, Cre17.g697550, Cre08.g374350, Cre17.g733026, Cre08.g364000, Cre04.g213500, Cre06.g293362, Cre06.g278255, Cre05.g247850,
Cre10.g459200, Cre08.g384800, Cre12.g503600, Cre07.g318900, Cre08.g382689, Cre12.g534350, Cre09.g399200, Cre06.g266350, Cre02.g093350, Cre01.g029650, Cre03.g206257, Cre17.g700800, Cre17.g717100, Cre17.g733900, Cre13.g562000, Cre05.g246800, Cre02.g083700, Cre03.g158900, Cre02.g105000, Cre17.g733750, Cre12.g536900, Cre01.g014050, Cre03.g186400, Cre05.g233751, Cre09.g402212,
Cre12.g507850, Cre03.g149950, Cre10.g452100, Cre17.g740430, Cre12.g557078, Cre09.g386850, Cre11.g467741, Cre10.g465200, Cre07.g332025, Cre10.g461900, Cre12.g497850, Cre06.g292400, Cre12.g503550, Cre02.g082100, Cre13.g561950, Cre01.g038376, Cre10.g452800, Cre08.g376250
